# Chromatin organisation > histone chaperone activities > histone chaperone *(ANP32)

Organism: Solanum tuberosum
Source: MapMan bin assignment (Mercator4 v7, UniTato)

Genes assigned to this bin (1):
- Soltu.DM.03G004260

Identifier: 11.2.8
Parent bin: Chromatin organisation > histone chaperone activities
